Predicted complex ASC1-BRE5-OTU2-RIO2 and others
Organism: Saccharomyces cerevisiae S288C
Complex Portal accession: CPX-27670

Components:
- RPS9A (Small ribosomal subunit protein uS4A, UniProt O13516)
- RPS3 (Small ribosomal subunit protein uS3, UniProt P05750)
- RPS9B (Small ribosomal subunit protein uS4B, UniProt P05755)
- RPS13 (Small ribosomal subunit protein uS15, UniProt P05756)
- RPS14A (Small ribosomal subunit protein uS11A, UniProt P06367)
- RPS19A (Small ribosomal subunit protein eS19A, UniProt P07280)
- RPS19B (Small ribosomal subunit protein eS19B, UniProt P07281)
- RPS28B (Small ribosomal subunit protein eS28B, UniProt P0C0X0)
- RPS2 (Small ribosomal subunit protein uS5, UniProt P25443)
- RPS5 (Small ribosomal subunit protein uS7, UniProt P26783)
- RPS7A (Small ribosomal subunit protein eS7A, UniProt P26786)
- RPS0A (Small ribosomal subunit protein uS2A, UniProt P32905)
- YCR087C-A (UPF0743 protein YCR087C-A, UniProt P37263)
- ASC1 (Small ribosomal subunit protein RACK1, UniProt P38011)
- RPS20 (Small ribosomal subunit protein uS10, UniProt P38701)
- OTU2 (OTU domain-containing protein 2, UniProt P38747)
- STM1 (Suppressor protein STM1, UniProt P39015)
- RIO2 (Serine/threonine-protein kinase RIO2, UniProt P40160)
- RPS29A (Small ribosomal subunit protein uS14A, UniProt P41057)
- RPS7B (Small ribosomal subunit protein eS7B, UniProt P48164)
- RPS12 (Small ribosomal subunit protein eS12, UniProt P48589)
- BRE5 (UBP3-associated protein BRE5, UniProt P53741)
- RPS15 (Small ribosomal subunit protein uS19, UniProt Q01855)
- RPS21B (Small ribosomal subunit protein eS21B, UniProt Q3E754)
- RPS25A (Small ribosomal subunit protein eS25A, UniProt Q3E792)

Evidence: machine learning method evidence used in automatic assertion (ECO:0008004)